CTP biosynthesis via salvage pathway in Phytophthora kernoviae

Class: Pyrimidine metabolism. Proteins placed by automatic annotation (unreviewed entries).

Sub-pathway: CTP from cytidine
Step 1 of 3: uridine/cytidine kinase (EC 2.7.1.48). Genes: BBO99_00005813 (A0A3R7HHG1)
  cytidine + ATP = CMP + ADP + H(+) [RHEA:24674]
  uridine + ATP = UMP + ADP + H(+) [RHEA:16825]
